Lipopolysaccharide Biosynthesis / Recycling in Arenibacter certesii DSM 19833
Subsystem of EMBL GEMs Arenibacter certesii DSM 19833, a genome-scale metabolic model of Arenibacter certesii DSM 19833. It holds 66 reactions and 26 genes.
The model file names no subsystems; reactions are grouped by the subsystem or pathway that their identifiers have in BiGG, VMH, KEGG or MetaCyc, so a group may be only a fragment of its pathway.

1. 3-deoxy -D-manno-octulosonic -acid 8-phosphate synthase (KDOPS), EC 2.5.1.55
   D-Arabinose 5-phosphate + H2O + Phosphoenolpyruvate -> 3-Deoxy-D-manno-octulosonate 8-phosphate + Phosphate  (cytosol)
   Genes: WP_026813808.1

2. 3-deoxy-manno-octulosonate-8-phosphatase (KDOPP), EC 3.1.3.45
   H2O + 3-Deoxy-D-manno-octulosonate 8-phosphate -> 3-Deoxy-D-manno-2-octulosonate + Phosphate  (cytosol)
   Genes: WP_026812677.1

3. 3-deoxy-manno-octulosonate cytidylyltransferase (KDOCT2), EC 2.7.7.38
   CTP + 3-Deoxy-D-manno-2-octulosonate -> CMP-3-deoxy-D-manno-octulosonate + Diphosphate  (cytosol)
   Genes: WP_034234838.1

4. 3-deoxy-D-manno-octulosonic acid transferase (MOAT), EC 2.4.99.12
   CMP-3-deoxy-D-manno-octulosonate + 2,3,2'3'-Tetrakis(beta-hydroxymyristoyl)-D-glucosaminyl-1,6-beta-D-glucosamine 1,4'-bisphosphate -> CMP + H+ + KDO-lipid IV(A)  (cytosol)
   Genes: WP_034234609.1

5. 3-deoxy-D-manno-octulosonic acid transferase (MOAT2), EC 2.4.99.13
   CMP-3-deoxy-D-manno-octulosonate + KDO-lipid IV(A) -> CMP + H+ + KDO(2)-lipid IV(A)  (cytosol)
   Genes: WP_034234609.1

6. Endotoxin Synthesis (lauroyl transferase) (EDTXS1), EC 2.3.1.241
   Dodecanoyl-ACP (n-C12:0ACP) + KDO(2)-lipid IV(A) -> Acyl carrier protein + KDO(2)-lipid IV(A) with laurate  (cytosol)

7. UDP-N-acetylglucosamine acyltransferase (UAGAAT), EC 2.3.1.129
   (R)-3-Hydroxytetradecanoyl-[acyl-carrier protein] + UDP-N-acetyl-D-glucosamine <-> Acyl carrier protein + UDP-3-O-(3-hydroxytetradecanoyl)-N-acetylglucosamine  (cytosol)
   Genes: WP_026814015.1 or (WP_008269813.1 and WP_026814015.1)

8. UDP-2-N-acetylglucose-2,3-diamine acyltransferase (UAGAATN)
   (R)-3-Hydroxytetradecanoyl-[acyl-carrier protein] + UDP-2-N-acetylglucose-2,3-diamine <-> Acyl carrier protein + H+ + UDP-3-N-(3-hydroxytetradecanoyl)-2-N-acetylglucosediamine  (cytosol)
   Genes: WP_026814015.1

9. UDP-3-N-2-N-acetylglucosediamine deacetylase (UHGADAN)
   H2O + UDP-3-N-(3-hydroxytetradecanoyl)-2-N-acetylglucosediamine -> Acetate + UDP-3-N-(3-hydroxytetradecanoyl)-glucose-2,3-diamine  (cytosol)

10. UDP-3-N-(3-hydroxymyristoyl)glucosediamine 2-N-acyltransferase (U23GAATN)
   (R)-3-Hydroxytetradecanoyl-[acyl-carrier protein] + UDP-3-N-(3-hydroxytetradecanoyl)-glucose-2,3-diamine -> Acyl carrier protein + H+ + UDP-2,3-bis(3-hydroxytetradecanoyl)glucosediamine  (cytosol)
   Genes: WP_026814017.1

11. Lipid A disaccaride synthase (glucosediaminyl) (LPADSSN)
   2,3-Bis(3-hydroxytetradecanoyl)-beta-D-glucosediamine 1-phosphate + UDP-2,3-bis(3-hydroxytetradecanoyl)glucosediamine -> H+ + UDP + Lipid A Disaccharide (glucosediaminyl)  (cytosol)
   Genes: WP_026813142.1

12. Tetraacyldisaccharide 4'kinase (glucosediaminyl) (TDSKN)
   ATP + Lipid A Disaccharide (glucosediaminyl) -> ADP + H+ + 2,3,2'3'-Tetrakis(beta-hydroxymyristoyl)-D-glucosaminyl-1,6-beta-D-glucosediaminyl 1,4'-bisphosphate  (cytosol)
   Genes: WP_026813552.1

13. 3-deoxy-D-manno-octulosonic acid transferase (glucosediaminyl) (MOATN)
   CMP-3-deoxy-D-manno-octulosonate + 2,3,2'3'-Tetrakis(beta-hydroxymyristoyl)-D-glucosaminyl-1,6-beta-D-glucosediaminyl 1,4'-bisphosphate -> CMP + H+ + KDO-lipid IV(A) (glucosediaminyl)  (cytosol)

14. 3-deoxy-D-manno-octulosonic acid transferase (glucosediaminyl) (MOAT2N)
   CMP-3-deoxy-D-manno-octulosonate + KDO-lipid IV(A) (glucosediaminyl) -> CMP + H+ + KDO(2)-lipid IV(A) (glucosediaminyl)  (cytosol)

15. Endotoxin Synthesis (lauroyl transferase) (glucosediaminyl) (EDTXS1N)
   Dodecanoyl-ACP (n-C12:0ACP) + KDO(2)-lipid IV(A) (glucosediaminyl) -> Acyl carrier protein + KDO(2)-lipid IV(A) with laurate (glucosediaminyl)  (cytosol)

16. Endotoxin Synthesis (myristoyl transferase) (glucosediaminyl) (EDTXS2N)
   Myristoyl-ACP (n-C14:0ACP) + KDO(2)-lipid IV(A) with laurate (glucosediaminyl) -> Acyl carrier protein + KDO(2)-lipid (A) (glucosediaminyl)  (cytosol)

17. Heptosyltransferase I (LPS core synthesis) (glucosediaminyl) (HEPT1N)
   ADP-L-glycero-D-manno-heptose + KDO(2)-lipid (A) (glucosediaminyl) -> ADP + H+ + Heptosyl-kdo2-lipidA (glucosediaminyl)  (cytosol)

18. Heptosyltransferase II (LPS core synthesis) (glucosediaminyl) (HEPT2N)
   ADP-L-glycero-D-manno-heptose + Heptosyl-kdo2-lipidA (glucosediaminyl) -> ADP + H+ + Heptosyl-heptosyl-kdo2-lipidA (glucosediaminyl)  (cytosol)
   Genes: WP_034235621.1

19. Glucosyltransferase (LPS core synthesis) (glucosediamine) (glucosyl-(1->4Hep1)-heptosyl-(1->3)-heptosyl-(1->5)-kdo2-lipidA) (GLCTR4N)
   UDPglucose + Heptosyl-heptosyl-kdo2-lipidA (glucosediaminyl) -> H+ + UDP + Glucosyl-heptosyl-heptosyl-kdo2-lipidA (glucosediamine)  (cytosol)
   Genes: WP_034234377.1

20. Heptosyltransferase (LPS core synthesis) (glucosediamine) (heptosyl-(1->3Hep2)-glucosyl-(1->4Hep1)-heptosyl-(1->3)-heptosyl-(1->5)-kdo2-lipidA) (HEPT5N)
   ADP-L-glycero-D-manno-heptose + Glucosyl-heptosyl-heptosyl-kdo2-lipidA (glucosediamine) -> ADP + H+ + Heptosyl-glucosyl-heptosyl-heptosyl-kdo2-lipidA (glucosediamine)  (cytosol)

21. Geobacter metallireucens modelified lipid A transport via ABC system (periplasm) (GM2LIPAabcpp)
   ATP [cytosol] + H2O [cytosol] + Heptosyl-glucosyl-heptosyl-heptosyl-kdo2-lipidA (glucosediamine) [cytosol] -> ADP [cytosol] + H+ [cytosol] + Phosphate [cytosol] + Heptosyl-glucosyl-heptosyl-heptosyl-kdo2-lipidA (glucosediamine) [periplasm]
   Genes: WP_026812635.1

22. 4-amino-4-deoxy-L-arabinotransferase (LPS lipid A modification, periplasmic face of membrane)) (LA4NTGM2pp)
   Undecaprenyl phosphate-4-amino-4-deoxy-L-arabinose + Heptosyl-glucosyl-heptosyl-heptosyl-kdo2-lipidA (glucosediamine) -> Undecaprenyl phosphate + 4-Amino-4-deoxy-L-arabinose modified core oligosaccharide lipid A (G. metallireducens, variant 2)  (periplasm)
   Genes: WP_026813013.1

23. G. metallireducens core lipid A transport via ABC system (periplasm to extracellular) (GM2LIPAabctex)
   ATP [cytosol] + H2O [cytosol] + 4-Amino-4-deoxy-L-arabinose modified core oligosaccharide lipid A (G. metallireducens, variant 2) [periplasm] -> ADP [cytosol] + H+ [cytosol] + Phosphate [cytosol] + 4-Amino-4-deoxy-L-arabinose modified core oligosaccharide lipid A (G. metallireducens, variant 2) [extracellular space]

24. Undecaprenyl phosphate transport (cytoplasm to periplasm) (UDCPPtppi)
   Undecaprenyl phosphate [periplasm] -> Undecaprenyl phosphate [cytosol]

25. UDP-N-2,N-3-di-(3-hydroxyacyl)glucosediamine pyrophosphatase (USHDN)
   H2O + UDP-2,3-bis(3-hydroxytetradecanoyl)glucosediamine -> 2 H+ + UMP + 2,3-Bis(3-hydroxytetradecanoyl)-beta-D-glucosediamine 1-phosphate  (cytosol)
   Genes: WP_026811855.1

26. UDP-3-O-acetylglucosamine deacetylase (UHGADA), EC 3.5.1.108
   H2O + UDP-3-O-(3-hydroxytetradecanoyl)-N-acetylglucosamine -> Acetate + UDP-3-O-(3-hydroxytetradecanoyl)-D-glucosamine  (cytosol)
   Genes: WP_026814016.1

27. UDP-3-O-(3-hydroxymyristoyl)glucosamine acyltransferase (U23GAAT), EC 2.3.1.191
   (R)-3-Hydroxytetradecanoyl-[acyl-carrier protein] + UDP-3-O-(3-hydroxytetradecanoyl)-D-glucosamine -> Acyl carrier protein + H+ + UDP-2,3-bis(3-hydroxytetradecanoyl)glucosamine  (cytosol)
   Genes: WP_026814017.1 or WP_026815035.1

28. Lipid A disaccaride synthase (LPADSS), EC 2.4.1.182
   2,3-Bis(3-hydroxytetradecanoyl)-beta-D-glucosaminyl 1-phosphate + UDP-2,3-bis(3-hydroxytetradecanoyl)glucosamine -> H+ + Lipid A Disaccharide + UDP  (cytosol)
   Genes: WP_026813142.1

29. Tetraacyldisaccharide 4'kinase (TDSK), EC 2.7.1.130
   ATP + Lipid A Disaccharide -> ADP + H+ + 2,3,2'3'-Tetrakis(beta-hydroxymyristoyl)-D-glucosaminyl-1,6-beta-D-glucosamine 1,4'-bisphosphate  (cytosol)
   Genes: WP_026813552.1

30. UDP-sugar hydrolase (USHD), EC 3.6.1.54
   H2O + UDP-2,3-bis(3-hydroxytetradecanoyl)glucosamine -> 2 H+ + 2,3-Bis(3-hydroxytetradecanoyl)-beta-D-glucosaminyl 1-phosphate + UMP  (cytosol)
   Genes: WP_026811855.1

31. Endotoxin Synthesis (myristoyl transferase) (EDTXS2), EC 2.3.1.243
   KDO(2)-lipid IV(A) with laurate + Myristoyl-ACP (n-C14:0ACP) -> Acyl carrier protein + KDO(2)-lipid (A)  (cytosol)

32. Heptosyltransferase I (LPS core synthesis) (HEPT1), EC 2.4
   ADP-L-glycero-D-manno-heptose + KDO(2)-lipid (A) -> ADP + H+ + Heptosyl-kdo2-lipidA  (cytosol)

33. Heptosyltransferase II (LPS core synthesis) (HEPT2), EC 2
   ADP-L-glycero-D-manno-heptose + Heptosyl-kdo2-lipidA -> ADP + H+ + Heptosyl-heptosyl-kdo2-lipidA  (cytosol)
   Genes: WP_034235621.1

34. LPS heptose kinase I (LPS core synthesis) (HEPK1)
   ATP + Heptosyl-heptosyl-kdo2-lipidA -> ADP + H+ + Phospho-heptosyl-heptosyl-kdo2-lipidA  (cytosol)

35. Heptosyltransferase III (LPS core synthesis) (HEPT3)
   ADP-L-glycero-D-manno-heptose + Phospho-heptosyl-heptosyl-kdo2-lipidA -> ADP + H+ + Heptosyl-phospho-heptosyl-heptosyl-kdo2-lipidA  (cytosol)

36. LPS heptose kinase II (LPS core synthesis) (HEPK2)
   ATP + Heptosyl-phospho-heptosyl-heptosyl-kdo2-lipidA -> ADP + H+ + Phospho-heptosyl-phospho-heptosyl-heptosyl-kdo2-lipidA  (cytosol)

37. 3-deoxy-D-manno-octulosonic acid transferase III (LPS core biosynthesis) (MOAT3C)
   CMP-3-deoxy-D-manno-octulosonate + Phospho-heptosyl-phospho-heptosyl-heptosyl-kdo2-lipidA -> CMP + H+ + Kdo-phospho-heptosyl-phospho-heptosyl-heptosyl-kdo2-lipidA  (cytosol)

38. Rhamnosyltransferase I (LPS core biosynthesis) (RHAT1)
   DTDP-L-rhamnose + Kdo-phospho-heptosyl-phospho-heptosyl-heptosyl-kdo2-lipidA -> DTDP + H+ + Inner core oligosaccharide lipid A (E coli)  (cytosol)
   Genes: WP_026814720.1

39. Glucosyltransferase I (LPS core synthesis) (GLCTR1)
   Inner core oligosaccharide lipid A (E coli) + UDPglucose -> Glucosyl-inner core oligosaccharide lipid A + H+ + UDP  (cytosol)
   Genes: WP_026815137.1

40. Galactosyltransferase I (LPS core synthesis) (GALT1)
   Glucosyl-inner core oligosaccharide lipid A + UDPglucose -> Galactosyl-glucosyl-inner core oligosaccharide lipid A + H+ + UDP  (cytosol)

41. Glucosyltransferase II (LPS core synthesis) (GLCTR2)
   Galactosyl-glucosyl-inner core oligosaccharide lipid A + UDPglucose -> Glucosyl-galactosyl-glucosyl-inner core oligosaccharide lipid A + H+ + UDP  (cytosol)

42. Glucosyltransferase III (LPS core synthesis) (GLCTR3)
   Glucosyl-galactosyl-glucosyl-inner core oligosaccharide lipid A + UDPglucose -> Glucosyl-glucosyl-galactosyl-glucosyl-inner core oligosaccharide lipid A + H+ + UDP  (cytosol)

43. Heptosyltransferase IV (LPS core synthesis) (HEPT4), EC 2.4.1.56
   ADP-L-glycero-D-manno-heptose + Glucosyl-glucosyl-galactosyl-glucosyl-inner core oligosaccharide lipid A -> ADP + Core oligosaccharide lipid A + H+  (cytosol)

44. Core oligosaccharide lipid A transport via ABC system (periplasm) (COLIPAabcpp)
   ATP [cytosol] + Core oligosaccharide lipid A [cytosol] + H2O [cytosol] -> ADP [cytosol] + H+ [cytosol] + Phosphate [cytosol] + Core oligosaccharide lipid A [periplasm]
   Genes: WP_026812007.1

45. 4-amino-4-deoxy-L-arabinotransferase (LPS lipid A modification, periplasmic face of membrane)) (LA4NTpp)
   Core oligosaccharide lipid A + Undecaprenyl phosphate-4-amino-4-deoxy-L-arabinose -> 4-Amino-4-deoxy-L-arabinose modified core oligosaccharide lipid A + Undecaprenyl phosphate  (periplasm)
   Genes: WP_026813013.1

46. Arabinose modified core oligosaccharide lipid A transport via vector (periplasm to extracellular) (ACOLIPAtex)
   4-Amino-4-deoxy-L-arabinose modified core oligosaccharide lipid A [periplasm] -> 4-Amino-4-deoxy-L-arabinose modified core oligosaccharide lipid A [extracellular space]

47. O16 anitgen (x4) ligase (periplasm) (O16A4Lpp)
   Core oligosaccharide lipid A + (O16 antigen)x4 undecaprenyl diphosphate -> H+ + (O16 antigen)x4 core oligosaccharide lipid A + Undecaprenyl diphosphate  (periplasm)

48. O16 antigen (x4) core oligosaccharide lipid A transport (periplasm to extracellular) (O16A4COLIPAtex)
   (O16 antigen)x4 core oligosaccharide lipid A [periplasm] -> (O16 antigen)x4 core oligosaccharide lipid A [extracellular space]

49. Rhamanosyl-N-acetylglucosamyl-undecaprenyl diphosphate O-acetyltransferase (LPS O16 antigen biosynthesis) (O16AT)
   Acetyl-CoA + Rhamanosyl-N-acetylglucosamyl-undecaprenyl diphosphate -> O-acetyl-rhamanosyl-N-acetylglucosamyl-undecaprenyl diphosphate + CoA  (cytosol)
   Genes: WP_051315635.1

50. Glucosyltransferase I (LPS O16 antigen biosynthesis) (O16GLCT1)
   O-acetyl-rhamanosyl-N-acetylglucosamyl-undecaprenyl diphosphate + UDPglucose -> Glucosyl-O-acetyl-rhamanosyl-N-acetylglucosamyl-undecaprenyl diphosphate + H+ + UDP  (cytosol)

51. Galactofuranosyltransferase (LPS O16 antigen biosynthesis) (O16GALFT)
   Glucosyl-O-acetyl-rhamanosyl-N-acetylglucosamyl-undecaprenyl diphosphate + UDP-D-galacto-1,4-furanose -> Galactofuranosyl-glucosyl-O-acetyl-rhamanosyl-N-acetylglucosamyl-undecaprenyl diphosphate + H+ + UDP  (cytosol)

52. Glucosyltransferase II (LPS O16 antigen biosynthesis) (O16GLCT2)
   Galactofuranosyl-glucosyl-O-acetyl-rhamanosyl-N-acetylglucosamyl-undecaprenyl diphosphate + UDPglucose -> H+ + O16 antigen undecaprenyl diphosphate + UDP  (cytosol)

53. O16 antigen (flippase, cytoplasm to periplasm) (O16AUNDtpp)
   O16 antigen undecaprenyl diphosphate [cytosol] -> O16 antigen undecaprenyl diphosphate [periplasm]

54. O16 antigen polymerase (periplasm) (O16AP1pp)
   2 O16 antigen undecaprenyl diphosphate -> H+ + (O16 antigen)x2 undecaprenyl diphosphate + Undecaprenyl diphosphate  (periplasm)

55. O16 antigen polymerase (periplasm) (O16AP2pp)
   (O16 antigen)x2 undecaprenyl diphosphate + O16 antigen undecaprenyl diphosphate -> H+ + (O16 antigen)x3 undecaprenyl diphosphate + Undecaprenyl diphosphate  (periplasm)

56. O16 antigen polymerase (periplasm) (O16AP3pp)
   (O16 antigen)x3 undecaprenyl diphosphate + O16 antigen undecaprenyl diphosphate -> H+ + (O16 antigen)x4 undecaprenyl diphosphate + Undecaprenyl diphosphate  (periplasm)

57. Sedoheptulose 7-phosphate isomerase (S7PI), EC 5.3.1.28
   Sedoheptulose 7-phosphate -> D-Glycero-D-manno-heptose 7-phosphate  (cytosol)

58. D-glycero-D-manno-heptose 7-phosphate kinase (GMHEPK)
   ATP + D-Glycero-D-manno-heptose 7-phosphate -> ADP + D-Glycero-D-manno-heptose 1,7-bisphosphate + H+  (cytosol)

59. D-glycero-D-manno-heptose 1,7-bisphosphate phosphatase (GMHEPPA)
   D-Glycero-D-manno-heptose 1,7-bisphosphate + H2O -> D-Glycero-D-manno-heptose 1-phosphate + Phosphate  (cytosol)

60. D-glycero-D-manno-hepose 1-phosphate adenyltransferase (GMHEPAT), EC 2.7.7.70
   ATP + D-Glycero-D-manno-heptose 1-phosphate + H+ -> ADP-D-glycero-D-manno-heptose + Diphosphate  (cytosol)

61. ADP-D-glycero-D-manno-heptose epimerase (AGMHE), EC 5.1.3.20
   ADP-D-glycero-D-manno-heptose -> ADP-L-glycero-D-manno-heptose  (cytosol)
   Genes: WP_026815227.1

62. UDP-N-acetylglucosamine 3-dehydrogenase, NAD-dependent (UACGAMDH)
   NAD+ + UDP-N-acetyl-D-glucosamine <-> H+ + NADH + UDP-2-acetamido-2-deoxy-alpha-D-ribo-hexopyranos-3-ulose  (cytosol)
   Genes: WP_026815338.1

63. UDP-2-acetamido-2-deoxy-alpha-D-ribo-hexopyranos-3-ulose 3-aminotransferase (UACGAMOAT)
   L-Glutamate + UDP-2-acetamido-2-deoxy-alpha-D-ribo-hexopyranos-3-ulose <-> 2-Oxoglutarate + UDP-2-N-acetylglucose-2,3-diamine  (cytosol)
   Genes: WP_026812548.1

64. UDP-4''-ketopentose:UDP-4-amino-4-deoxy-L-arabinose aminotransferase (UDPKAAT), EC 2.6.1.87
   L-Glutamate + UDP-4-keto-pyranose <-> 2-Oxoglutarate + Uridine 5''-diphospho-{beta}-4-deoxy-4-amino-L-arabinose  (cytosol)
   Genes: WP_026812365.1 or WP_026815140.1 or WP_026815284.1

65. UDP-glucuronate C-4'' decarboxylase (UDPGDC), EC 1.1.1.305
   NAD+ + UDP-D-glucuronate -> CO2 + NADH + UDP-4-keto-pyranose  (cytosol)

66. Transport (cytoplasm to periplasm) (ULA4Ntppi)
   Undecaprenyl phosphate-4-amino-4-deoxy-L-arabinose [cytosol] -> Undecaprenyl phosphate-4-amino-4-deoxy-L-arabinose [periplasm]